Organism: Devosia limi DSM 17137. Proteins placed by automatic annotation (unreviewed entries).

Sub-pathway: 1-deoxy-D-xylulose 5-phosphate from D-glyceraldehyde 3-phosphate and pyruvate
Step 1 of 1: 1-deoxy-D-xylulose-5-phosphate synthase (EC 2.2.1.7). Genes: dxs (VW29_11765, A0A0F5LPC8)
  D-glyceraldehyde 3-phosphate + pyruvate + H(+) = 1-deoxy-D-xylulose 5-phosphate + CO2 [RHEA:12605]

Pathway: 1-deoxy-D-xylulose 5-phosphate biosynthesis (metabolic intermediate biosynthesis) in Devosia limi DSM 17137.
